Organism: Sequoiadendron giganteum
Source: MapMan bin assignment (PLAZA 5.0)

Genes assigned to this bin (7):
SEGI_38143, SEGI_27081, SEGI_13291, SEGI_39247, SEGI_21061, SEGI_26561, SEGI_29038

MapMan bin: Phytohormone action > signalling peptides > NCRP (non-cysteine-rich-peptide) category > CIF-peptide activity > CIF-precursor polypeptide
Identifier: 11.10.1.4.2
Parent bin: Phytohormone action > signalling peptides > NCRP (non-cysteine-rich-peptide) category > CIF-peptide activity
